# Cellular respiration > oxidative phosphorylation > NADH dehydrogenase complex > module Q (electron output) > component NQO5/ND9

Organism: Spirodela polyrhiza
Source: MapMan bin assignment (MapMan store resource 545)

Genes assigned to this bin (1):
- yp_006280922.1

Identifier: 2.4.1.2.2
Parent bin: Cellular respiration > oxidative phosphorylation > NADH dehydrogenase complex > module Q (electron output)
